Root gravitropism

Organism: Oryza officinalis
Source: Plant Reactome R-OOF-9928372; GO: gravitropism (GO:0009630)

Inferred computationally, by protein orthology, from the curated rice pathway; names of forms and residue numbers follow that pathway's proteins.

Part of: Gravitropism under normal or artificial gravity environments
Contains the pathways:
- Starch biosynthesis
- Polar auxin transport
- Root angle formation: elongation and curvature response

Genes (sub-pathways included) (85): OfLcomp11357_c0_seq2, OfLcomp1168_c0_seq1, OfLcomp11700_c0_seq1, OfLcomp12740_c0_seq1, OfLcomp14146_c0_seq1, OfLcomp14146_c0_seq2, OfLcomp1636_c0_seq1, OfLcomp1796_c0_seq1, OfLcomp19223_c0_seq1, OfLcomp19223_c0_seq10, OfLcomp19223_c0_seq11, OfLcomp19223_c0_seq12, OfLcomp19223_c0_seq13, OfLcomp19223_c0_seq14, OfLcomp19223_c0_seq15, OfLcomp19223_c0_seq16, OfLcomp19223_c0_seq17, OfLcomp19223_c0_seq18, OfLcomp19223_c0_seq2, OfLcomp19223_c0_seq3, OfLcomp19223_c0_seq4, OfLcomp19223_c0_seq5, OfLcomp19223_c0_seq6, OfLcomp19223_c0_seq7, OfLcomp19223_c0_seq8, OfLcomp19223_c0_seq9, OfLcomp1984_c0_seq1, OfLcomp1984_c0_seq2, OfLcomp1984_c0_seq3, OfLcomp1984_c0_seq4, OfLcomp1984_c0_seq5, OfLcomp1984_c0_seq6, OfLcomp1984_c0_seq7, OfLcomp1984_c0_seq8, OfLcomp20496_c0_seq1, OfLcomp31368_c0_seq1, OfLcomp3190_c0_seq1, OfLcomp3190_c0_seq2, OfLcomp39147_c0_seq1, OfLcomp42063_c0_seq1, OfLcomp42063_c0_seq2, OfLcomp4545_c0_seq1, OfLcomp4545_c0_seq2, OfLcomp4556_c0_seq1, OfLcomp4798_c0_seq1, OfLcomp4798_c0_seq2, OfLcomp4798_c0_seq3, OfLcomp4798_c0_seq4, OfLcomp50149_c0_seq1, OfLcomp50149_c0_seq2, OfLcomp5057_c0_seq1, OfLcomp5057_c0_seq2, OfLcomp5057_c0_seq3, OfLcomp5057_c0_seq4, OfLcomp52010_c0_seq1, OfLcomp52010_c0_seq2, OfLcomp52010_c0_seq3, OfLcomp52010_c0_seq4, OfLcomp555480_c0_seq1, OfLcomp56398_c0_seq1, OfLcomp5954_c0_seq2, OfLcomp6501_c0_seq1, OfLcomp6501_c0_seq2, OfLcomp6958_c1_seq1, OfLcomp704_c0_seq1, OfLcomp7866_c0_seq2, OfLcomp829_c0_seq1, OfLcomp878_c0_seq1, OfLcomp9191_c0_seq1, OfLcomp9191_c0_seq10, OfLcomp9191_c0_seq11, OfLcomp9191_c0_seq12, OfLcomp9191_c0_seq13, OfLcomp9191_c0_seq14, OfLcomp9191_c0_seq15, OfLcomp9191_c0_seq16, OfLcomp9191_c0_seq2, OfLcomp9191_c0_seq3, OfLcomp9191_c0_seq4, OfLcomp9191_c0_seq5, OfLcomp9191_c0_seq6, OfLcomp9191_c0_seq7, OfLcomp9191_c0_seq8, OfLcomp9191_c0_seq9, OfLcomp9427_c0_seq3
Oryza sativa Japonica Group genes: CPK13, CPK5, RBOHE, RBOHF